# Protein homeostasis > proteolysis > cysteine-type peptidase activities

Organism: Ananas comosus
Source: MapMan bin assignment (PLAZA 5.0)

Protein homeostasis > proteolysis > cysteine-type peptidase activities > C1-class protease (Papain) (35):
Aco002011, Aco004354, Aco004356, Aco004358, Aco004360, Aco006114, Aco006117, Aco010677, Aco013521, Aco014432, Aco016479, Aco016485, Aco018375, Aco018520, Aco019014, Aco026572, Aco027656, Aco027767, Aco030565, LOC109704551, LOC109706725, LOC109707890, LOC109710115, LOC109711126, LOC109711550,
LOC109712685, LOC109713122, LOC109713192, LOC109714979, LOC109718374, LOC109722636, LOC109722782, LOC109722813, LOC109725002, LOC109725960

Protein homeostasis > proteolysis > cysteine-type peptidase activities > C2-class calcium-activated protease (Phytocalpain) (1):
- Aco012719

Protein homeostasis > proteolysis > cysteine-type peptidase activities > C13-class asparaginyl endopeptidase (Legumain) (3):
Aco005776, Aco005846, Aco016275

Protein homeostasis > proteolysis > cysteine-type peptidase activities > C15-class pyrrolidone-carboxylate peptidase (1):
- Aco002588

Protein homeostasis > proteolysis > cysteine-type peptidase activities > C26-class gamma-glutamyl peptidase (6):
- Aco026500
- Aco017440
- LOC109725139 (gamma-glutamyl peptidase 3-like)
- LOC109725832 (gamma-glutamyl peptidase 5-like)
- LOC109712892 (gamma-glutamyl peptidase 5-like)
- Aco013199

Protein homeostasis > proteolysis > cysteine-type peptidase activities > C50-class protease separase (AESP) (1):
- Aco002648

Protein homeostasis > proteolysis > cysteine-type peptidase activities > C97-class peptidase (PPPDE) (8):
- Aco014573
- Aco017942
- Aco003776
- Aco015182
- LOC109707905 (deSI-like protein At4g17486)
- LOC109726988 (desumoylating isopeptidase 1-like)
- Aco017504
- LOC109713659 (uncharacterized LOC109713659)

Identifier: 19.4.1
Parent bin: Protein homeostasis > proteolysis
Child terms with annotated genes: Protein homeostasis > proteolysis > cysteine-type peptidase activities > C1-class protease (Papain) (35); Protein homeostasis > proteolysis > cysteine-type peptidase activities > C2-class calcium-activated protease (Phytocalpain) (1); Protein homeostasis > proteolysis > cysteine-type peptidase activities > C13-class asparaginyl endopeptidase (Legumain) (3); Protein homeostasis > proteolysis > cysteine-type peptidase activities > C15-class pyrrolidone-carboxylate peptidase (1); Protein homeostasis > proteolysis > cysteine-type peptidase activities > C26-class gamma-glutamyl peptidase (6); Protein homeostasis > proteolysis > cysteine-type peptidase activities > C50-class protease separase (AESP) (1); Protein homeostasis > proteolysis > cysteine-type peptidase activities > C97-class peptidase (PPPDE) (8)
